Organism: Serpentinicella alkaliphila. Proteins placed by automatic annotation (unreviewed entries).

Member: phosphatidylglycerol--prolipoprotein diacylglyceryl transferase (EC 2.5.1.145). Genes: lgt (EDD79_100184, A0A4R2TVI6)
  L-cysteinyl-[prolipoprotein] + a 1,2-diacyl-sn-glycero-3-phospho-(1'-sn-glycerol) = an S-1,2-diacyl-sn-glyceryl-L-cysteinyl-[prolipoprotein] + sn-glycerol 1-phosphate + H(+) [RHEA:56712]

Pathway: lipoprotein biosynthesis (diacylglyceryl transfer) (protein modification) in Serpentinicella alkaliphila.
